TRNA-queuosine biosynthesis in Pseudomonas karstica

Class: tRNA modification. Proteins placed by automatic annotation (unreviewed entries).

Member: preQ1 synthase (EC 1.7.1.13). Genes: queF (GIR22_21415, A0A7X2V029)
  7-aminomethyl-7-carbaguanine + 2 NADP(+) = 7-cyano-7-carbaguanine + 2 NADPH + 3 H(+) [RHEA:13409]
Member: tRNA-guanosine(34) preQ1 transglycosylase (EC 2.4.2.29). Genes: tgt (GIR22_12150, A0A7X2UY90)
  7-aminomethyl-7-carbaguanine + guanosine(34) in tRNA = 7-aminomethyl-7-carbaguanosine(34) in tRNA + guanine [RHEA:24104]
Member: S-adenosylmethionine:tRNA ribosyltransferase-isomerase (EC 2.4.99.17). Genes: queA (GIR22_12155, A0A7X2UZ77)
  7-aminomethyl-7-carbaguanosine(34) in tRNA + S-adenosyl-L-methionine = epoxyqueuosine(34) in tRNA + adenine + L-methionine + 2 H(+) [RHEA:32155]
Member: epoxyqueuosine reductase (EC 1.17.99.6). Genes: queG (GIR22_05850, A0A7X2UX62)
  epoxyqueuosine(34) in tRNA + AH2 = queuosine(34) in tRNA + A + H2O [RHEA:32159]
